N(7)-methylguanine-tRNA biosynthesis in Legionella septentrionalis

Class: tRNA modification. Proteins placed by automatic annotation (unreviewed entries).

Member: tRNA (guanine(46)-N(7))-methyltransferase (EC 2.1.1.33). Genes: trmB (EKM59_01510, A0A433JM65)
  guanosine(46) in tRNA + S-adenosyl-L-methionine = N(7)-methylguanosine(46) in tRNA + S-adenosyl-L-homocysteine [RHEA:42708]
